Organism: Nocardioides anomalus. Proteins placed by automatic annotation (unreviewed entries).

Member: pyridoxal 5'-phosphate synthase (glutamine hydrolyzing) (EC 4.3.3.6). Genes: pdxS (G5V58_12865, A0A6G6WE75)
  aldehydo-D-ribose 5-phosphate + D-glyceraldehyde 3-phosphate + L-glutamine = pyridoxal 5'-phosphate + L-glutamate + phosphate + 3 H2O + H(+) [RHEA:31507]
Member: pyridoxal 5'-phosphate synthase (glutamine hydrolyzing) (EC 4.3.3.6); glutaminase (EC 3.5.1.2). Genes: pdxT (G5V58_12845, A0A6G6WKU0)
  aldehydo-D-ribose 5-phosphate + D-glyceraldehyde 3-phosphate + L-glutamine = pyridoxal 5'-phosphate + L-glutamate + phosphate + 3 H2O + H(+) [RHEA:31507]
  L-glutamine + H2O = L-glutamate + NH4(+) [RHEA:15889]

Pathway: pyridoxal 5'-phosphate biosynthesis (cofactor biosynthesis) in Nocardioides anomalus.
